Organism: Rhodobacter aestuarii. Proteins placed by automatic annotation (unreviewed entries).

Member: 3-hydroxyisobutyrate dehydrogenase (EC 1.1.1.31). Genes: SAMN05421580_101440 (A0A1N7J7W3)
  3-hydroxy-2-methylpropanoate + NAD(+) = 2-methyl-3-oxopropanoate + NADH + H(+) [RHEA:17681]

Pathway: L-valine degradation (amino-acid degradation) in Rhodobacter aestuarii.
